MTX3: predicted functional interactions
Reactome functional interaction network. Organism: Homo sapiens.

- MTX3 has a predicted functional interaction (classifier score) with MTX2 (0.93), RHOT2 (0.89), TOMM22 (0.89).